A KEGG organism pathway
Organism: Populus alba (white poplar) (Eukaryotes > Plants > Eudicots > Willow family)
The steps and any description are KEGG's general ones. This genome's genes are matched to them by orthology.

## Genes
118027987: small subunit 18S ribosomal RNA [K01979]
118027988: small subunit 18S ribosomal RNA [K01979]
118027996: small subunit 18S ribosomal RNA [K01979]
118034011: small subunit 18S ribosomal RNA [K01979]
118034017: small subunit 18S ribosomal RNA [K01979]
118049491: small subunit 18S ribosomal RNA [K01979]
118053616: small subunit 18S ribosomal RNA [K01979]
118058027: small subunit 18S ribosomal RNA [K01979]
118058086: small subunit 18S ribosomal RNA [K01979]
118058087: small subunit 18S ribosomal RNA [K01979]
118058088: small subunit 18S ribosomal RNA [K01979]
118058089: small subunit 18S ribosomal RNA [K01979]
118030972: large subunit 5S ribosomal RNA [K01981]
118036157: large subunit 5S ribosomal RNA [K01981]
118036158: large subunit 5S ribosomal RNA [K01981]
118036159: large subunit 5S ribosomal RNA [K01981]
118036160: large subunit 5S ribosomal RNA [K01981]
118036161: large subunit 5S ribosomal RNA [K01981]
118036162: large subunit 5S ribosomal RNA [K01981]
118036163: large subunit 5S ribosomal RNA [K01981]
118036165: large subunit 5S ribosomal RNA [K01981]
118036166: large subunit 5S ribosomal RNA [K01981]
118036167: large subunit 5S ribosomal RNA [K01981]
118036168: large subunit 5S ribosomal RNA [K01981]
118036169: large subunit 5S ribosomal RNA [K01981]
118036170: large subunit 5S ribosomal RNA [K01981]
118036171: large subunit 5S ribosomal RNA [K01981]
118036176: large subunit 5S ribosomal RNA [K01981]
118036177: large subunit 5S ribosomal RNA [K01981]
118036178: large subunit 5S ribosomal RNA [K01981]
118055016: large subunit 5S ribosomal RNA [K01981]
118055023: large subunit 5S ribosomal RNA [K01981]
118055024: large subunit 5S ribosomal RNA [K01981]
118055025: large subunit 5S ribosomal RNA [K01981]
118027989: large subunit 28S/25S ribosomal RNA [K01982]
118027990: large subunit 28S/25S ribosomal RNA [K01982]
118027991: large subunit 28S/25S ribosomal RNA [K01982]
118027992: large subunit 28S/25S ribosomal RNA [K01982]
118031782: large subunit 28S/25S ribosomal RNA [K01982]
118032698: large subunit 28S/25S ribosomal RNA [K01982]
118033566: large subunit 28S/25S ribosomal RNA [K01982]
118033567: large subunit 28S/25S ribosomal RNA [K01982]
118034001: large subunit 28S/25S ribosomal RNA [K01982]
118034021: large subunit 28S/25S ribosomal RNA [K01982]
118036336: large subunit 28S/25S ribosomal RNA [K01982]
118040696: large subunit 28S/25S ribosomal RNA [K01982]
118049492: large subunit 28S/25S ribosomal RNA [K01982]
118049493: large subunit 28S/25S ribosomal RNA [K01982]
118053619: large subunit 28S/25S ribosomal RNA [K01982]
118053620: large subunit 28S/25S ribosomal RNA [K01982]
118053621: large subunit 28S/25S ribosomal RNA [K01982]
118053622: large subunit 28S/25S ribosomal RNA [K01982]
118053623: large subunit 28S/25S ribosomal RNA [K01982]
118058024: large subunit 28S/25S ribosomal RNA [K01982]
118058025: large subunit 28S/25S ribosomal RNA [K01982]
118058091: large subunit 28S/25S ribosomal RNA [K01982]
118058092: large subunit 28S/25S ribosomal RNA [K01982]
118058093: large subunit 28S/25S ribosomal RNA [K01982]
118058094: large subunit 28S/25S ribosomal RNA [K01982]
118063065: large subunit 28S/25S ribosomal RNA [K01982]
118027985: large subunit 5.8S ribosomal RNA [K01986]
118027993: large subunit 5.8S ribosomal RNA [K01986]
118027994: large subunit 5.8S ribosomal RNA [K01986]
118027995: large subunit 5.8S ribosomal RNA [K01986]
118029179: large subunit 5.8S ribosomal RNA [K01986]
118031781: large subunit 5.8S ribosomal RNA [K01986]
118032697: large subunit 5.8S ribosomal RNA [K01986]
118033564: large subunit 5.8S ribosomal RNA [K01986]
118033565: large subunit 5.8S ribosomal RNA [K01986]
118033569: large subunit 5.8S ribosomal RNA [K01986]
118033994: large subunit 5.8S ribosomal RNA [K01986]
118034006: large subunit 5.8S ribosomal RNA [K01986]
118036335: large subunit 5.8S ribosomal RNA [K01986]
118040695: large subunit 5.8S ribosomal RNA [K01986]
118049490: large subunit 5.8S ribosomal RNA [K01986]
118053613: large subunit 5.8S ribosomal RNA [K01986]
118053614: large subunit 5.8S ribosomal RNA [K01986]
118053617: large subunit 5.8S ribosomal RNA [K01986]
118053618: large subunit 5.8S ribosomal RNA [K01986]
118053625: large subunit 5.8S ribosomal RNA [K01986]
118053626: large subunit 5.8S ribosomal RNA [K01986]
118054874: large subunit 5.8S ribosomal RNA [K01986]
118058023: large subunit 5.8S ribosomal RNA [K01986]
118058026: large subunit 5.8S ribosomal RNA [K01986]
118058085: large subunit 5.8S ribosomal RNA [K01986]
118058090: large subunit 5.8S ribosomal RNA [K01986]
118058095: large subunit 5.8S ribosomal RNA [K01986]
118058096: large subunit 5.8S ribosomal RNA [K01986]
118058097: large subunit 5.8S ribosomal RNA [K01986]
118063064: large subunit 5.8S ribosomal RNA [K01986]
118035100: large ribosomal subunit protein uL1c [K02863]
118052242: large ribosomal subunit protein uL10c [K02864]
118063218: large ribosomal subunit protein uL1y [K02865]
118040400: large ribosomal subunit protein uL11 [K02870]
118040401: large ribosomal subunit protein uL11 [K02870]
118042645: 60S ribosomal protein L12 [K02870]
118055252: large ribosomal subunit protein uL13w [K02872]
118028728: large ribosomal subunit protein eL13z [K02873]
118034523: large subunit ribosomal protein L14 [K02874]
118062147: large ribosomal subunit protein eL14y [K02875]
118039922: large ribosomal subunit protein uL15c [K02876]
rpl16 (39331263): ribosomal protein L16 [K02878]
118040282: uncharacterized protein [K02879]
118056481: uncharacterized protein [K02881]
118041480: large ribosomal subunit protein eL18y [K02883]
118047712: large ribosomal subunit protein eL18y [K02883]
118045967: large subunit ribosomal protein L2 [K02886]
rpl2 (4178245): large subunit ribosomal protein L2 [K02886]
rpl2 (4178246): large subunit ribosomal protein L2 [K02886]
118029783: large subunit ribosomal protein L20 [K02887]
118049626: large subunit ribosomal protein L22 [K02890]
118047721: large ribosomal subunit protein eL22z [K02891]
118031570: large subunit ribosomal protein L23 [K02892]
118052200: large ribosomal subunit protein uL23 [K02893]
118060040: large ribosomal subunit protein uL23 [K02893]
118062640: large ribosomal subunit protein uL23 [K02893]
118033873: large ribosomal subunit protein eL24-like [K02896]
118056236: large ribosomal subunit protein eL24 [K02896]
118047851: uncharacterized protein [K02897]
118043615: large ribosomal subunit protein uL24z [K02898]
118063585: large ribosomal subunit protein bL27c [K02899]
118043804: large ribosomal subunit protein uL15x [K02900]
118052913: large ribosomal subunit protein eL27 [K02901]
118059413: uncharacterized protein [K02902]
118042565: large ribosomal subunit protein eL28z [K02903]
118043582: large subunit ribosomal protein L29 [K02904]
118061321: 50S ribosomal protein L3-2, mitochondrial-like [K02906]
118038969: 60S ribosomal protein L30 [K02908]
118052799: large subunit ribosomal protein L31 [K02909]
118027671: large ribosomal subunit protein eL31 [K02910]
118047067: large ribosomal subunit protein eL31 [K02910]
118039424: large ribosomal subunit protein eL32z [K02912]
118057974: large ribosomal subunit protein eL32z [K02912]
118034535: large subunit ribosomal protein L33 [K02913]
118037396: large ribosomal subunit protein bL34c [K02914]
118034280: large subunit ribosomal protein L35 [K02916]
118052265: large ribosomal subunit protein eL33w [K02917]
118052319: 60S ribosomal protein L35a-1-like [K02917]
118030613: large ribosomal subunit protein uL29 [K02918]
118052123: large subunit ribosomal protein L36 [K02919]
118060497: large ribosomal subunit protein eL36y [K02920]
118051055: large ribosomal subunit protein eL37z [K02922]
118053476: large ribosomal subunit protein eL37z [K02922]
118038581: large ribosomal subunit protein eL38z/eL38y [K02923]
118034322: large ribosomal subunit protein eL39 [K02924]
118060823: large ribosomal subunit protein uL3z [K02925]
118038757: ubiquitin-ribosomal protein eL40 fusion protein [K02927]
118057084: ubiquitin-ribosomal protein eL40 fusion protein [K02927]
118063087: ubiquitin-ribosomal protein eL40 fusion protein [K02927]
118027659: large ribosomal subunit protein eL6-like [K02934]
118055145: large ribosomal subunit protein eL8y-like [K02936]
118054645: large ribosomal subunit protein uL30z [K02937]
118046742: large ribosomal subunit protein uL6 [K02940]
118041188: large ribosomal subunit protein P1y [K02942]
118043992: 60S acidic ribosomal protein P1-like [K02942]
118063459: uncharacterized protein [K02942]
118042185: 40S ribosomal protein S11 [K02949]
118049474: 40S ribosomal protein S11 [K02949]
118054650: 40S ribosomal protein S12-like [K02951]
118040954: small subunit ribosomal protein S14 [K02954]
118027535: small ribosomal subunit protein uS8my [K02957]
118062225: small ribosomal subunit protein uS19 [K02958]
118058294: small ribosomal subunit protein bS16cy-like isoform X2 [K02959]
118061682: small ribosomal subunit protein uS13z/uS13y/uS13x [K02964]
rps19 (4178262): ribosomal protein S19 [K02965]
118033393: small ribosomal subunit protein eS19x [K02966]
118060393: small ribosomal subunit protein eS19x [K02966]
118038204: small subunit ribosomal protein S20 [K02968]
118035793: 40S ribosomal protein S20-2-like [K02969]
118042221: 40S ribosomal protein S20-2-like [K02969]
118060601: 40S ribosomal protein S20-1-like [K02969]
118045396: small subunit ribosomal protein S21 [K02970]
118060754: 40S ribosomal protein S21-2 [K02971]
118045891: small ribosomal subunit protein uS12 [K02973]
118048552: small ribosomal subunit protein uS12 [K02973]
118052415: small ribosomal subunit protein uS12 [K02973]
118028887: small subunit ribosomal protein S26e [K02976]
118028255: ubiquitin-40S ribosomal protein S27a [K02977]
118041105: ubiquitin-40S ribosomal protein S27a-like [K02977]
118042503: ubiquitin-40S ribosomal protein S27a isoform X1 [K02977]
118044514: ubiquitin-40S ribosomal protein S27a [K02977]
118061227: ubiquitin-40S ribosomal protein S27a [K02977]
118035815: small ribosomal subunit protein uS14z/uS14y/uS14x-like [K02980]
118055483: small ribosomal subunit protein uS14z/uS14y/uS14x [K02980]
118059116: small ribosomal subunit protein uS14z/uS14y/uS14x-like [K02980]
118053196: small ribosomal subunit protein uS5x [K02981]
118061609: small ribosomal subunit protein eS1y [K02984]
118031609: small ribosomal subunit protein eS6 [K02991]
118050801: small ribosomal subunit protein uS7c [K02992]
118060479: small ribosomal subunit protein uS9m [K02996]
118035372: small ribosomal subunit protein uS4y [K02997]
118034875: small ribosomal subunit protein uS2 [K02998]
118038010: small ribosomal subunit protein uS2y [K02998]
118046292: guanine nucleotide-binding protein subunit beta-like protein [K14753]
118050982: guanine nucleotide-binding protein subunit beta-like protein [K14753]
118028559: peptidyl-tRNA hydrolase ICT1, mitochondrial-like [K15033; EC 3.1.1.29]
118036070: peptidyl-tRNA hydrolase ICT1, mitochondrial-like isoform X1 [K15033; EC 3.1.1.29]
118043021: small subunit ribosomal protein S23 [K17402]
118039484: small subunit ribosomal protein S29 [K17408]
118054618: small subunit ribosomal protein S33 [K17411]
118037346: small subunit ribosomal protein S35 [K17413]
118050349: large subunit ribosomal protein L43 [K17424]
118057815: large subunit ribosomal protein L46 [K17427]
118042876: large subunit ribosomal protein L54 [K17435]
118047858: small ribosomal subunit protein cS23z [K19032]
118031405: 50S ribosomal protein 6 [K19035]
118059538: small ribosomal subunit protein mS75 [K27351]
118027657: 30S ribosomal protein 2, chloroplastic [K28431]

Name of this pathway: Ribosome - Populus alba (white poplar)
KEGG pathway palz03010
Class: Genetic Information Processing > Translation
